L-cysteine biosynthesis in Micromonospora carbonacea

Class: Amino-acid biosynthesis. Proteins placed by automatic annotation (unreviewed entries).

Sub-pathway: L-cysteine from L-homocysteine and L-serine
Step 1 of 2: cystathionine beta-synthase (EC 4.2.1.22). Genes: GA0070563_111143 (A0A1C5A5S9)
  L-homocysteine + L-serine = L,L-cystathionine + H2O [RHEA:10112]
